A KEGG organism pathway
Organism: Mycolicibacter heraklionensis (Prokaryotes > Bacteria > Actinomycetota > Mycolicibacter)
Derived from the reference map by orthology, which does not show that the pathway is active here.

## Genes
K3U94_07290: undecaprenyl/decaprenyl-phosphate alpha-N-acetylglucosaminyl 1-phosphate transferase [K02851; EC 2.7.8.33, 2.7.8.35]
cysE (K3U94_21460): serine O-acetyltransferase [K00640; EC 2.3.1.30]

The pathway described above: Exopolysaccharide biosynthesis - Mycolicibacter heraklionensis
KEGG pathway mher00543
Class: Metabolism > Glycan biosynthesis and metabolism

Extracellular polysaccharides or exopolysaccharides (EPS) are diverse macromolecules synthesized by microorganisms and secreted into the surrounding environment. Major parts of biofilms for bacterial communities are formed by exopolysaccharides, such as colonic acid, alginate, Psl polysaccharide, poly-N-acetyl-glucosamine and vibrio polysaccharide. Other examples of EPSs include amylovoran and stewartan in plant-pathogenic bacteria, as well as industrially used xanthan.
